One subsystem of EMBL GEMs Riemerella columbipharyngis DSM 24015, a genome-scale metabolic model of Riemerella columbipharyngis DSM 24015: 12 reactions and 12 genes.
The model file names no subsystems; reactions are grouped by the subsystem or pathway that their identifiers have in BiGG, VMH, KEGG or MetaCyc, so a group may be only a fragment of its pathway.

- CoA + S Succinyldihydrolipoamide -> Succinyl-CoA + Dihydrolipoamide in the cytosol. Oxoglutarate dehydrogenase (dihydrolipoamide S-succinyltransferase) (EC 2.3.1.61), encoded by WP_092735632.1 or WP_092735961.1.
- ATP + CoA + Succinate <-> ADP + Phosphate + Succinyl-CoA in the cytosol. Succinyl-CoA synthetase (ADP-forming) (EC 6.2.1.5), encoded by WP_092736200.1 and WP_092736406.1.
- Fumarate + H2O <-> L-Malate in the cytosol. Fumarase (EC 4.2.1.2), encoded by WP_092735496.1.
- L-Malate + NAD+ <-> H+ + NADH + Oxaloacetate in the cytosol. Malate dehydrogenase (EC 1.1.1.37), encoded by WP_092735838.1.
- Acetyl-CoA + H2O + Oxaloacetate -> Citrate + CoA + H+ in the cytosol. Citrate synthase (EC 2.3.3.3), encoded by WP_092736696.1.
- ATP + Citrate + CoA -> Acetyl-CoA + ADP + Oxaloacetate + Phosphate in the cytosol. ATP-Citrate lyase (EC 4.1.3.6), no gene assigned.
- Citrate <-> Isocitrate in the cytosol. Aconitase (EC 4.2.1.3), encoded by WP_092736128.1.
- Cis-Aconitate + H2O <-> Isocitrate in the cytosol. Aconitase (half-reaction B, Isocitrate hydro-lyase) (EC 4.2.1.3), encoded by WP_092736128.1.
- Isocitrate + NADP+ <-> 2-Oxoglutarate + CO2 + NADPH in the cytosol. Isocitrate dehydrogenase (NADP) (EC 1.1.1.42), encoded by WP_092736176.1.
- 2-Oxoglutarate + CoA + NAD+ -> CO2 + NADH + Succinyl-CoA in the cytosol. 2-Oxogluterate dehydrogenase (EC 2.3.1.61), encoded by (WP_092735630.1 and WP_092735632.1 and WP_092736168.1) or (WP_092735630.1 and WP_092735632.1 and WP_092736198.1).
- 2-Oxoglutarate + H+ -> CO2 + Succinic semialdehyde in the cytosol. 2 oxoglutarate decarboxylase (EC 4.1.1.71), encoded by WP_092735630.1.
- Citrate <-> Cis-Aconitate + H2O in the cytosol. Aconitase (half-reaction A, Citrate hydro-lyase) (EC 4.2.1.3), encoded by WP_092736128.1.

Subsystem: Citric Acid Cycle